# Protein modification > lipidation > glycophosphatidylinositol (GPI) anchor addition > GPI pre-assembly > phosphoethanolamine transferase-I (PIG-N)

Organism: Saccharum spontaneum
Source: MapMan bin assignment (PLAZA 5.0)

Genes assigned to this bin (4):
Sspon.04G0009610-1A, Sspon.04G0009610-2C, Sspon.04G0009610-3D, Sspon.04G0009610-1T

Identifier: 18.3.4.1.6
Parent bin: Protein modification > lipidation > glycophosphatidylinositol (GPI) anchor addition > GPI pre-assembly
